UMP biosynthesis via de novo pathway in Streptomyces silvensis

Class: Pyrimidine metabolism. Proteins placed by automatic annotation (unreviewed entries).

Sub-pathway: (S)-dihydroorotate from bicarbonate
Step 1 of 3: carbamoyl-phosphate synthase (glutamine-hydrolyzing) (EC 6.3.5.5); glutaminase (EC 3.5.1.2). Genes: carA (AT728_02725, A0A0W7WU90)
  hydrogencarbonate + L-glutamine + 2 ATP + H2O = carbamoyl phosphate + L-glutamate + 2 ADP + phosphate + 2 H(+) [RHEA:18633]
  L-glutamine + H2O = L-glutamate + NH4(+) [RHEA:15889]
Step 1 of 3: carbamoyl-phosphate synthase (glutamine-hydrolyzing) (EC 6.3.5.5); carbamoyl-phosphate synthase (ammonia) (EC 6.3.4.16). Genes: carB (AT728_02730, A0A0W7WU88)
  hydrogencarbonate + L-glutamine + 2 ATP + H2O = carbamoyl phosphate + L-glutamate + 2 ADP + phosphate + 2 H(+) [RHEA:18633]
  hydrogencarbonate + NH4(+) + 2 ATP = carbamoyl phosphate + 2 ADP + phosphate + 2 H(+) [RHEA:18029]
Step 2 of 3: aspartate carbamoyltransferase (EC 2.1.3.2). Genes: pyrB (AT728_02710, A0A0W7WUH1)
  carbamoyl phosphate + L-aspartate = N-carbamoyl-L-aspartate + phosphate + H(+) [RHEA:20013]
Step 3 of 3: dihydroorotase (EC 3.5.2.3). Genes: pyrC (AT728_02715, A0A0W7WUL0)
  (S)-dihydroorotate + H2O = N-carbamoyl-L-aspartate + H(+) [RHEA:24296]

Sub-pathway: orotate from (S)-dihydroorotate (quinone route)
Step 1 of 1: dihydroorotate dehydrogenase (quinone) (EC 1.3.5.2). Genes: pyrD (AT728_02735, A0A0W7WU73)
  (S)-dihydroorotate + a quinone = orotate + a quinol [RHEA:30187]

Sub-pathway: UMP from orotate
Step 1 of 2: orotate phosphoribosyltransferase (EC 2.4.2.10). Genes: pyrE (AT728_33455, A0A0W7WRZ8)
  orotidine 5'-phosphate + diphosphate = orotate + 5-phospho-alpha-D-ribose 1-diphosphate [RHEA:10380]
Step 2 of 2: orotidine-5'-phosphate decarboxylase (EC 4.1.1.23). Genes: pyrF (AT728_02740, A0A0W7WUF1)
  orotidine 5'-phosphate + H(+) = UMP + CO2 [RHEA:11596]
